EMBL GEMs Pontibacter lucknowensis DM9: Nucleotide Metabolism
Organism: Pontibacter lucknowensis DM9
3 reactions and 3 genes.
The model file names no subsystems; reactions are grouped by the subsystem or pathway that their identifiers have in BiGG, VMH, KEGG or MetaCyc, so a group may be only a fragment of its pathway.

- AMP + Inorganic triphosphate <=> ADP + Diphosphate in the cytosol. Adenylate kinase (Inorganic triphosphate) (EC 2.7.4.3), encoded by WP_076422764.1.
- ATP + Ammonium + UTP => ADP + CTP + 2 H+ + Phosphate in the cytosol. CTP synthase  NH3 (EC 6.3.4.2), encoded by WP_076423038.1.
- H+ + H2O + 5-Methylcytosine <=> Ammonium + Thymine in the cytosol. 5-Methylcytosine aminohydrolase (EC 3.5.4.1), encoded by WP_076422906.1.

Genes: WP_076422764.1, WP_076423038.1, WP_076422906.1